Organism: Elusimicrobium minutum Pei191, genome GCF_000020145.1 (Other_Bacteria); 1 of 12 orthologous groups of one pathway present.

- RibF1, FAD synthase (COG0196; EC 2.7.7.2): EMIN_RS03485 (WP_012414847.1, 302 aa)
  FMN + ATP + H(+) = FAD + diphosphate
Not found in this genome: ribA (COG0807), gch3 (COG2429), ArfB (COG1402), RibD1 (COG0117), RibD2 (COG1985), RibB (COG0108), RibE (COG0054), RibC (COG0307), RibCA (COG1731), RifK (COG1339), RibL (COG0615)

Pathway or system: Riboflavin/FAD biosynthesis.
